Cysteine and methionine metabolism in Gardnerella kenyensis
Subsystem of 2026100.4 (emmamglass/Gardnerella_Pangenome), a genome-scale metabolic model of Gardnerella kenyensis. It holds 18 reactions and 16 genes.
The model file names no subsystems; reactions are grouped by the subsystem or pathway that their identifiers have in BiGG, VMH, KEGG or MetaCyc, so a group may be only a fragment of its pathway.
The model names genes by KEGG entries, such as gva:HMPREF0424_0141. These are probably homologs, not this organism's own genes.

- Succinyl-CoA + L-Homoserine -> O-Succinyl-L-homoserine + CoA in the cytosol. Homoserine O-Succinyltransferase (EC 2.3.1.46), encoded by gva:HMPREF0424_0141.
- Acetyl-CoA + L-Homoserine -> O-Acetyl-L-homoserine + CoA in the cytosol. Acetyl-CoA:L-homoserine O-acetyltransferase (EC 2.3.1.31), encoded by gva:HMPREF0424_0141.
- H2S + O-Acetyl-L-homoserine -> Acetate + Homocysteine in the cytosol. O-Acetyl-L-Homoserine:Hydrogen Sulfide S-(3-Amino-3-Carboxypropyl)Transferase (EC 2.5.1.49, 4.2.99.10), encoded by gva:HMPREF0424_0640.
- Homocysteine + 5-Methyltetrahydrofolate <-> L-Methionine + Tetrahydrofolate in the cytosol. 5-Methyltetrahydrofolate:L-homocysteine S-methyltransferase (EC 2.1.1.13), encoded by daa:AKL17_2636.
- H2O + ATP + L-Methionine -> Phosphate + PPi + S-Adenosyl-L-methionine + H+ in the cytosol. Methionine Adenosyltransferase (EC 2.5.1.6), encoded by gva:HMPREF0424_0913.
- DNA cytosine + S-Adenosyl-L-methionine <-> DNA 5-methylcytosine + S-Adenosyl-homocysteine + H+ in the cytosol. DNA (cytosine-5-)-methyltransferase (EC 2.1.1.37), encoded by ank:AnaeK_3948.
- H2O + S-Adenosyl-homocysteine <-> S-Ribosylhomocysteine + Adenine in the cytosol. S-Adenosyl-L-homocysteine homocysteinylribohydrolase (EC 3.2.2.9), encoded by gva:HMPREF0424_0220.
- 5-Methylthioadenosine + H2O <-> 5-Methylthio-D-ribose + Adenine in the cytosol. 5'-methylthioadenosine nucleosidase (EC 3.2.2.16, 3.2.2.9), encoded by gva:HMPREF0424_0220.
- S-Ribosylhomocysteine -> N-(3-Oxododecanoyl)homoserine lactone + Homocysteine in the cytosol. S-(5-deoxy-D-ribos-5-yl)-L-homocysteine homocysteine-lyase[(4S)-4,5-dihydroxypentan-2,3-dione-forming] (EC 4.4.1.21), encoded by gva:HMPREF0424_1054.
- Homocysteine + 5-Methyltetrahydropteroyltri-L-glutamate -> L-Methionine + Tetrahydropteroyltri-L-glutamate in the cytosol. 5-Methyltetrahydropteroyltriglutamate---Homocysteine S-Methyltransferase (EC 2.1.1.14), encoded by gva:HMPREF0424_0934.
- L-Serine + Acetyl-CoA <-> O-Acetyl-L-serine + CoA in the cytosol. Serine Acetyltransferase (EC 2.3.1.30), encoded by mpl:Mpal_1220 or gvg:HMPREF0421_21032.
- H2S + O-Acetyl-L-serine -> Acetate + L-Cysteine in the cytosol. Cysteine Synthase (EC 2.5.1.47, 2.5.1.65), encoded by gvg:HMPREF0421_21031 or pfla:Pflav_073950.
- L-Glutamate + Mercaptopyruvate <-> 2-Oxoglutarate + L-Cysteine in the cytosol. CGT (EC 2.6.1.1, 2.6.1.3), encoded by gva:HMPREF0424_1220.
- L-Cysteate + 2-Oxoglutarate <-> L-Glutamate + 3-Sulfopyruvate in the cytosol. L-Cysteate:2-oxoglutarate aminotransferase (EC 2.6.1.1), encoded by gva:HMPREF0424_1220.
- 3-Sulfinoalanine + 2-Oxoglutarate <-> 3-Sulfinopyruvate + L-Glutamate in the cytosol. 3-Sulfino-L-Alanine:2-Oxoglutarate Aminotransferase (EC 2.6.1.1), encoded by gva:HMPREF0424_1220.
- (2R)-3-Sulfolactate + NAD <-> 3-Sulfopyruvate + NADH + H+ in the cytosol. (R)-2-hydroxyacid:NAD+ oxidoreductase (EC 1.1.1.272, 1.1.1.337), encoded by gva:HMPREF0424_0584.
- 3-Mercaptolactate + NAD <-> Mercaptopyruvate + NADH + H+ in the cytosol. 3-Mercaptolactate:NAD+ oxidoreductase (EC 1.1.1.27), encoded by gva:HMPREF0424_0663.
- L-Serine <-> Dehydroalanine + H2O in the cytosol. L-Serine hydro-lyase (deaminating) (EC 4.3.1.17), encoded by gva:HMPREF0424_0569.